# Pyrimidine metabolism - Staphylococcus sp. AntiMn-1
KEGG pathway stap00240
Organism: Staphylococcus sp. AntiMn-1 (Prokaryotes > Bacteria > Bacilli > Staphylococcus)
Derived from the reference map by orthology, which does not show that the pathway is active here.
Only part of this genome's gene assignments is listed here.
Class: Metabolism > Nucleotide metabolism

Pyrimidine deoxyribonucleotide biosynthesis, UDP => dTTP (module M00938, complete in this genome):
1) UDP => dUDP. dUDP + Thioredoxin disulfide + H2O <=> Thioredoxin + UDP (R02018, EC 1.17.4.1). Catalysed by ribonucleoside-diphosphate reductase alpha chain: AOB58_1197; ribonucleoside-diphosphate reductase beta chain: AOB58_1196.
2) dUDP <=> dUTP. ATP + dUDP <=> ADP + dUTP (R02331, EC 2.7.4.6). Catalysed by nucleoside-diphosphate kinase: AOB58_464.
3) dUTP => dUMP. dUTP + H2O <=> dUMP + Diphosphate (R02100, EC 3.6.1.23). Catalysed by dUTP diphosphatase: AOB58_771.
4) dUMP => dTMP. dUMP + 5,10-Methylenetetrahydrofolate <=> Dihydrofolate + dTMP (R02101, EC 2.1.1.45). Catalysed by thymidylate synthase: AOB58_498.
5) dTMP => dTDP. ATP + dTMP <=> ADP + dTDP (R02094, EC 2.7.4.9). Catalysed by dTMP kinase: AOB58_1556.
6) dTDP <=> dTTP. ATP + dTDP <=> ADP + dTTP (R02093, EC 2.7.4.6). Catalysed by nucleoside-diphosphate kinase: AOB58_464.

Pyrimidine ribonucleotide biosynthesis, UMP => UDP/UTP,CDP/CTP (module M00052, complete in this genome):
1) UMP <=> UDP. ATP + UMP <=> ADP + UDP (R00158, EC 2.7.4.22). Catalysed by uridylate kinase: AOB58_687.
2) UDP <=> UTP. ATP + UDP <=> ADP + UTP (R00156, EC 2.7.4.6). Catalysed by nucleoside-diphosphate kinase: AOB58_464.
3) UTP => CTP. ATP + UTP + Ammonia <=> ADP + Orthophosphate + CTP (R00571, EC 6.3.4.2). Catalysed by CTP synthase: AOB58_2621. Alternatively: ATP + UTP + L-Glutamine + H2O <=> ADP + Orthophosphate + CTP + L-Glutamate (R00573, EC 6.3.4.2). Catalysed by CTP synthase: AOB58_2621.
4) CTP <=> CDP. ATP + CDP <=> ADP + CTP (R00570, EC 2.7.4.6). Catalysed by nucleoside-diphosphate kinase: AOB58_464.

Deoxyribonucleotide biosynthesis, ADP/GDP/CDP/UDP => dATP/dGTP/dCTP/dUTP (module M00053, complete in this genome):
1) ADP => dADP. dADP + Thioredoxin disulfide + H2O <=> Thioredoxin + ADP (R02017, EC 1.17.4.1). Catalysed by ribonucleoside-diphosphate reductase alpha chain: AOB58_1197; ribonucleoside-diphosphate reductase beta chain: AOB58_1196.
2) dADP => dATP. ATP + dADP <=> ADP + dATP (R01137, EC 2.7.4.6). Catalysed by nucleoside-diphosphate kinase: AOB58_464.
3) New starting compound: GDP => dGDP. dGDP + Thioredoxin disulfide + H2O <=> GDP + Thioredoxin (R02019, EC 1.17.4.1). Catalysed by ribonucleoside-diphosphate reductase alpha chain: AOB58_1197; ribonucleoside-diphosphate reductase beta chain: AOB58_1196.
4) dGDP => dGTP. ATP + dGDP <=> ADP + dGTP (R01857, EC 2.7.4.6). Catalysed by nucleoside-diphosphate kinase: AOB58_464.
5) New starting compound: CDP => dCDP. dCDP + Thioredoxin disulfide + H2O <=> Thioredoxin + CDP (R02024, EC 1.17.4.1). Catalysed by ribonucleoside-diphosphate reductase alpha chain: AOB58_1197; ribonucleoside-diphosphate reductase beta chain: AOB58_1196.
6) dCDP <=> dCTP. ATP + dCDP <=> ADP + dCTP (R02326, EC 2.7.4.6). Catalysed by nucleoside-diphosphate kinase: AOB58_464.
7) New starting compound: UDP => dUDP. Reaction R02018 (AOB58_1197, AOB58_1196), as in step 1 of module M00938.
8) dUDP <=> dUTP. Reaction R02331 (AOB58_464), as in step 2 of module M00938.

De novo pyrimidine biosynthesis, glutamine (+ PRPP) => UMP (module M00051, partly present):
1) L-Glutamine => Carbamoyl phosphate. 2 ATP + L-Glutamine + HCO3- + H2O <=> 2 ADP + Orthophosphate + L-Glutamate + Carbamoyl phosphate (R00575, EC 6.3.5.5). Catalysed by carbamoyl-phosphate synthase large subunit: AOB58_816; carbamoyl-phosphate synthase small subunit: AOB58_817.
2) Carbamoyl phosphate => N-Carbamoyl-L-aspartate. Carbamoyl phosphate + L-Aspartate <=> Orthophosphate + N-Carbamoyl-L-aspartate (R01397, EC 2.1.3.2). Catalysed by aspartate carbamoyltransferase catalytic subunit: AOB58_819.
3) N-Carbamoyl-L-aspartate <=> (S)-Dihydroorotate. (S)-Dihydroorotate + H2O <=> N-Carbamoyl-L-aspartate (R01993, EC 3.5.2.3). Catalysed by dihydroorotase: AOB58_818.
4) (S)-Dihydroorotate <=> Orotate. (S)-Dihydroorotate + Fumarate <=> Orotate + Succinate (R01867, EC 1.3.98.1). Catalysed by dihydroorotate dehydrogenase (fumarate): AOB58_2134.
5) Orotate + 5-Phospho-alpha-D-ribose 1-diphosphate <=> Orotidine 5'-phosphate. Orotidine 5'-phosphate + Diphosphate <=> Orotate + 5-Phospho-alpha-D-ribose 1-diphosphate (R01870, EC 2.4.2.10). Catalysed by orotate phosphoribosyltransferase: AOB58_814.
6) Orotidine 5'-phosphate => UMP. Orotidine 5'-phosphate <=> UMP + CO2 (R00965, EC 4.1.1.23). Catalysed by orotidine-5'-phosphate decarboxylase: AOB58_815.

Further reactions:
Uracil => UMP. UMP + Diphosphate <=> Uracil + 5-Phospho-alpha-D-ribose 1-diphosphate (R00966, EC 2.4.2.9). Catalysed by uracil phosphoribosyltransferase: AOB58_2635; pyrimidine operon attenuation protein / uracil phosphoribosyltransferase: AOB58_821.
Uridine => UMP. ATP + Uridine <=> ADP + UMP (R00964, EC 2.7.1.48). Catalysed by uridine kinase: AOB58_332.
Uridine => UMP. UTP + Uridine <=> UDP + UMP (R00967). Catalysed by uridine kinase: AOB58_332.
Uridine => UMP. GTP + Uridine <=> GDP + UMP (R00968, EC 2.7.1.48). Catalysed by uridine kinase: AOB58_332.
Uridine => UMP. ITP + Uridine <=> IDP + UMP (R00970). Catalysed by uridine kinase: AOB58_332.
Uridine <=> Uracil. Uridine + Orthophosphate <=> Uracil + alpha-D-Ribose 1-phosphate (R01876, EC 2.4.2.2). Catalysed by pyrimidine-nucleoside phosphorylase: AOB58_2609.
Uridine => UMP. dGTP + Uridine <=> dGDP + UMP (R01880). Catalysed by uridine kinase: AOB58_332.
Uridine => UMP. dTTP + Uridine <=> dTDP + UMP (R02097). Catalysed by uridine kinase: AOB58_332.
Uridine => UMP. dCTP + Uridine <=> dCDP + UMP (R02327). Catalysed by uridine kinase: AOB58_332.
Uridine => UMP. dUTP + Uridine <=> dUDP + UMP (R02332). Catalysed by uridine kinase: AOB58_332.
dUMP => dUDP. ATP + dUMP <=> ADP + dUDP (R02098, EC 2.7.4.9). Catalysed by dTMP kinase: AOB58_1556.
Deoxyuridine => dUMP. ATP + Deoxyuridine <=> ADP + dUMP (R02099, EC 2.7.1.21). Catalysed by thymidine kinase: AOB58_2628.
Deoxyuridine <=> Uracil. Deoxyuridine + Orthophosphate <=> Uracil + 2-Deoxy-D-ribose 1-phosphate (R02484, EC 2.4.2.2). Catalysed by pyrimidine-nucleoside phosphorylase: AOB58_2609.
Thymidine => dTMP. ATP + Thymidine <=> ADP + dTMP (R01567, EC 2.7.1.21). Catalysed by thymidine kinase: AOB58_2628.
Thymidine <=> Thymine + 2-Deoxy-D-ribose 1-phosphate. Thymidine + Orthophosphate <=> Thymine + 2-Deoxy-D-ribose 1-phosphate (R01570, EC 2.4.2.2). Catalysed by pyrimidine-nucleoside phosphorylase: AOB58_2609.
UTP => dUTP. UTP + Formate <=> dUTP + CO2 + H2O (R11635, EC 1.1.98.6). Catalysed by ribonucleoside-triphosphate reductase (formate): AOB58_1965.
Cytosine <=> Cytidine. Cytidine + Orthophosphate <=> Cytosine + alpha-D-Ribose 1-phosphate (R02296, EC 2.4.2.2). Catalysed by pyrimidine-nucleoside phosphorylase: AOB58_2609.
Cytidine => CMP. ATP + Cytidine <=> ADP + CMP (R00513, EC 2.7.1.48). Catalysed by uridine kinase: AOB58_332.
Cytidine => CMP. UTP + Cytidine <=> UDP + CMP (R00516). Catalysed by uridine kinase: AOB58_332.
CMP <=> CDP. ATP + CMP <=> ADP + CDP (R00512, EC 2.7.4.25). Catalysed by CMP/dCMP kinase: AOB58_456.
dCMP => dUMP. dCMP + H2O <=> dUMP + Ammonia (R01663, EC 3.5.4.12). Catalysed by dCMP deaminase: AOB58_351.
Deoxycytidine => dCMP. ATP + Deoxycytidine <=> ADP + dCMP (R01666, EC 2.7.1.74). Catalysed by deoxyadenosine/deoxycytidine kinase: AOB58_1371.
dCMP <=> dCDP. ATP + dCMP <=> ADP + dCDP (R01665, EC 2.7.4.25). Catalysed by CMP/dCMP kinase: AOB58_456.
2'-Deoxy-5-hydroxymethylcytidine-5'-diphosphate => 2'-Deoxy-5-hydroxymethylcytidine-5'-triphosphate. 2'-Deoxy-5-hydroxymethylcytidine-5'-diphosphate + ATP <=> 2'-Deoxy-5-hydroxymethylcytidine-5'-triphosphate + ADP (R00139, EC 2.7.4.6). Catalysed by nucleoside-diphosphate kinase: AOB58_464.
Deoxycytidine => Deoxyuridine. Deoxycytidine + H2O <=> Deoxyuridine + Ammonia (R02485, EC 3.5.4.5). Catalysed by cytidine deaminase: AOB58_372.
Cytidine => CMP. GTP + Cytidine <=> GDP + CMP (R00517, EC 2.7.1.48). Catalysed by uridine kinase: AOB58_332.
Cytidine => CMP. dATP + Cytidine <=> dADP + CMP (R01548). Catalysed by uridine kinase: AOB58_332.
Cytidine => Uridine. Cytidine + H2O <=> Uridine + Ammonia (R01878, EC 3.5.4.5). Catalysed by cytidine deaminase: AOB58_372.
Cytidine => CMP. dGTP + Cytidine <=> dGDP + CMP (R02091). Catalysed by uridine kinase: AOB58_332.
Cytidine => CMP. dCTP + Cytidine <=> dCDP + CMP (R02371). Catalysed by uridine kinase: AOB58_332.
Cytidine => CMP. dUTP + Cytidine <=> dUDP + CMP (R02372). Catalysed by uridine kinase: AOB58_332.
CTP => dCTP. CTP + Formate <=> dCTP + CO2 + H2O (R11636, EC 1.1.98.6). Catalysed by ribonucleoside-triphosphate reductase (formate): AOB58_1965.
2',3'-Cyclic UMP => 3'-UMP. 2',3'-Cyclic UMP + H2O <=> 3'-UMP (R03538, EC 3.1.4.16). Catalysed by 2',3'-cyclic-nucleotide 2'-phosphodiesterase / 3'-nucleotidase: AOB58_973; 2',3'-cyclic-nucleotide 2'-phosphodiesterase: AOB58_653.
3'-UMP => Uridine. 3'-UMP + H2O <=> Uridine + Orthophosphate (R01877, EC 3.1.3.6). Catalysed by 2',3'-cyclic-nucleotide 2'-phosphodiesterase / 3'-nucleotidase: AOB58_973.
2',3'-Cyclic CMP => 3'-CMP. 2',3'-Cyclic CMP + H2O <=> 3'-CMP (R03929, EC 3.1.4.16). Catalysed by 2',3'-cyclic-nucleotide 2'-phosphodiesterase / 3'-nucleotidase: AOB58_973; 2',3'-cyclic-nucleotide 2'-phosphodiesterase: AOB58_653.
3'-CMP => Cytidine. 3'-CMP + H2O <=> Cytidine + Orthophosphate (R02370, EC 3.1.3.6). Catalysed by 2',3'-cyclic-nucleotide 2'-phosphodiesterase / 3'-nucleotidase: AOB58_973.

Modules complete in this genome:
Pyrimidine ribonucleotide biosynthesis, UMP => UDP/UTP,CDP/CTP (M00052)
Deoxyribonucleotide biosynthesis, ADP/GDP/CDP/UDP => dATP/dGTP/dCTP/dUTP (M00053)
Pyrimidine deoxyribonucleotide biosynthesis, UDP => dTTP (M00938)
